A KEGG organism pathway
Organism: Lepeophtheirus salmonis (salmon louse) (Eukaryotes > Animals > other Arthropods > Crustaceans)
Genes are placed on KEGG's reference pathway by orthology. The organism may not use every step.

Genes
- 121115112: LOW QUALITY PROTEIN: ribonuclease H1-like [K03469; EC 3.1.26.4]
- 121124316: LOW QUALITY PROTEIN: ribonuclease H1-like [K03469; EC 3.1.26.4]
- 121125365: ribonuclease H1 [K03469; EC 3.1.26.4]
- 121131986: replication protein A 70 kDa DNA-binding subunit [K07466]
- PCNA (121132555): proliferating cell nuclear antigen [K04802]
- Dna2 (121113731): DNA replication ATP-dependent helicase/nuclease DNA2 [K10742; EC 5.6.2.3, 3.1.-.-]
- Fen1 (121120299): flap endonuclease 1 [K04799; EC 3.1.-.-]
- PolA1 (121125114): DNA polymerase alpha catalytic subunit [K02320; EC 2.7.7.7]
- PolA2 (121125800): DNA polymerase alpha subunit B isoform X1 [K02321]
- Prim1 (121126002): DNA primase small subunit [K02684; EC 2.7.7.102]
- 121119006: uncharacterized protein [K02685]
- 121121545: DNA primase large subunit [K02685]
- PolD1 (121115687): DNA polymerase delta catalytic subunit [K02327; EC 2.7.7.7]
- PolD2 (121126185): DNA polymerase delta subunit 2 [K02328]
- 121125604: uncharacterized protein [K03504]
- PolE1 (121117232): DNA polymerase epsilon catalytic subunit A [K02324; EC 2.7.7.7]
- PolE2 (121130032): DNA polymerase epsilon subunit 2 [K02325; EC 2.7.7.7]
- 121124760: DNA polymerase epsilon subunit 3 [K02326; EC 2.7.7.7]
- 121127050: uncharacterized protein [K03506; EC 2.7.7.7]
- Mcm2 (121127418): DNA replication licensing factor mcm2 [K02540; EC 5.6.2.3]
- Mcm3 (121116002): DNA replication licensing factor Mcm3 [K02541; EC 5.6.2.3]
- dpa (121117445): DNA replication licensing factor MCM4 [K02212; EC 5.6.2.3]
- Mcm5 (121125829): DNA replication licensing factor mcm5 [K02209; EC 5.6.2.3]
- 121130953: uncharacterized protein [K02209; EC 5.6.2.3]
- Mcm6 (121118192): DNA replication licensing factor Mcm6 [K02542; EC 5.6.2.3]
- Mcm7 (121117167): DNA replication licensing factor mcm7-A [K02210; EC 5.6.2.3]
- 121131106: DNA replication licensing factor mcm7-A-like [K02210; EC 5.6.2.3]
- RPA2 (121130002): replication protein A 32 kDa subunit [K10739]
- Gnf1 (121132522): replication factor C subunit 1 [K10754]
- 121121835: LOW QUALITY PROTEIN: replication factor C subunit 4-like [K10755]
- 121123096: replication factor C subunit 4 [K10755]
- RfC4 (121130188): replication factor C subunit 2 [K10755]
- RfC38 (121115043): replication factor C subunit 3 [K10756]
- RfC3 (121119081): replication factor C subunit 5 [K10756]
- 121117191: ribonuclease H2 subunit A isoform X1 [K10743; EC 3.1.26.4]
- 121130445: LOW QUALITY PROTEIN: ribonuclease H2 subunit B [K10744]
- 121132095: uncharacterized protein [K10745]

Name of this pathway: DNA replication - Lepeophtheirus salmonis (salmon louse)
KEGG pathway lsm03030
Class: Genetic Information Processing > Replication and repair

A complex network of interacting proteins and enzymes is required for DNA replication. Generally, DNA replication follows a multistep enzymatic pathway. At the DNA replication fork, a DNA helicase (DnaB or MCM complex) precedes the DNA synthetic machinery and unwinds the duplex parental DNA in cooperation with the SSB or RPA. On the leading strand, replication occurs continuously in a 5 to 3 direction, whereas on the lagging strand, DNA replication occurs discontinuously by synthesis and joining of short Okazaki fragments. In prokaryotes, the leading strand replication apparatus consists of a DNA polymerase (pol III core), a sliding clamp (beta), and a clamp loader (gamma delta complex). The DNA primase (DnaG) is needed to form RNA primers. Normally, during replication of the lagging-strand DNA template, an RNA primer is removed either by an RNase H or by the 5 to 3 exonuclease activity of DNA pol I, and the DNA ligase joins the Okazaki fragments. In eukaryotes, three DNA polymerases (alpha, delta, and epsilon) have been identified. DNA primase forms a permanent complex with DNA polymerase alpha. PCNA and RFC function as a clamp and a clamp loader. FEN 1 and RNase H1 remove the RNA from the Okazaki fragments and DNA ligase I joins the DNA.
